Pathway: Amino sugar and nucleotide sugar metabolism - Leifsonia sp. PS1209
KEGG pathway leif00520
Organism: Leifsonia sp. PS1209 (Prokaryotes > Bacteria > Actinomycetota > Leifsonia)
Genes are placed on KEGG's reference pathway by orthology. The organism may not use every step.
Only part of this genome's gene assignments is listed here.
Class: Metabolism > Glycan biosynthesis and metabolism

[UDP-Glc biosynthesis, Glc => UDP-Glc (module M00549, complete in this genome)]
1. alpha-D-Glucose => alpha-D-Glucose 6-phosphate. ATP + alpha-D-Glucose <=> ADP + alpha-D-Glucose 6-phosphate (R01786, EC 2.7.1.2). Catalysed by glucokinase: HF024_00685.
2. alpha-D-Glucose 6-phosphate <=> D-Glucose 1-phosphate. D-Glucose 1-phosphate <=> alpha-D-Glucose 6-phosphate (R00959, EC 5.4.2.2). Catalysed by phosphoglucomutase: HF024_01530.
3. D-Glucose 1-phosphate <=> UDP-glucose. UTP + D-Glucose 1-phosphate <=> Diphosphate + UDP-glucose (R00289, EC 2.7.7.9). Catalysed by UTP--glucose-1-phosphate uridylyltransferase: galU (HF024_13255), galU (HF024_17690).

[UDP-MurNAc biosynthesis, Fru-6P => UDP-MurNAc (module M00995, complete in this genome)]
1. D-Fructose 6-phosphate => D-Glucosamine 6-phosphate. Reaction R00768.
2. D-Glucosamine 6-phosphate <=> alpha-D-Glucosamine 1-phosphate. Reaction R02060.
3. alpha-D-Glucosamine 1-phosphate => N-Acetyl-alpha-D-glucosamine 1-phosphate. Acetyl-CoA + alpha-D-Glucosamine 1-phosphate <=> CoA + N-Acetyl-alpha-D-glucosamine 1-phosphate (R05332, EC 2.3.1.157). Catalysed by bifunctional UDP-N-acetylglucosamine pyrophosphorylase / glucosamine-1-phosphate N-acetyltransferase: glmU (HF024_12855).
4. N-Acetyl-alpha-D-glucosamine 1-phosphate => UDP-N-acetyl-alpha-D-glucosamine. UTP + N-Acetyl-alpha-D-glucosamine 1-phosphate <=> Diphosphate + UDP-N-acetyl-alpha-D-glucosamine (R00416, EC 2.7.7.23). Catalysed by bifunctional UDP-N-acetylglucosamine pyrophosphorylase / glucosamine-1-phosphate N-acetyltransferase: glmU.
5. UDP-N-acetyl-alpha-D-glucosamine => UDP-N-acetyl-3-(1-carboxyvinyl)-D-glucosamine. Phosphoenolpyruvate + UDP-N-acetyl-alpha-D-glucosamine <=> UDP-N-acetyl-3-(1-carboxyvinyl)-D-glucosamine + Orthophosphate (R00660, EC 2.5.1.7). Catalysed by UDP-N-acetylglucosamine 1-carboxyvinyltransferase: murA (HF024_08300).
6. UDP-N-acetyl-3-(1-carboxyvinyl)-D-glucosamine => UDP-N-acetylmuramate. Reaction R03191 or R03192.

[UDP-Gal biosynthesis, Gal => UDP-Gal (module M00554, complete in this genome)]
1. alpha-D-Galactose => alpha-D-Galactose 1-phosphate. ATP + alpha-D-Galactose <=> ADP + alpha-D-Galactose 1-phosphate (R01092, EC 2.7.1.6). Catalysed by galactokinase: galK (HF024_14220).
2. alpha-D-Galactose 1-phosphate <=> UDP-alpha-D-galactose. UDP-glucose + alpha-D-Galactose 1-phosphate <=> D-Glucose 1-phosphate + UDP-alpha-D-galactose (R00955, EC 2.7.7.12). Catalysed by UDPglucose--hexose-1-phosphate uridylyltransferase: galT (HF024_14215).

[GDP-Man biosynthesis, Fru-6P => GDP-Man (module M01000, complete in this genome)]
1. D-Fructose 6-phosphate <=> D-Mannose 6-phosphate. D-Mannose 6-phosphate <=> D-Fructose 6-phosphate (R00772, EC 5.3.1.8). Catalysed by mannose-6-phosphate isomerase: manA (HF024_05205).
2. D-Mannose 6-phosphate <=> D-Mannose 1-phosphate. Reaction R01818.
3. D-Mannose 1-phosphate <=> GDP-mannose. GTP + D-Mannose 1-phosphate <=> Diphosphate + GDP-mannose (R00885, EC 2.7.7.13). Catalysed by mannose-1-phosphate guanylyltransferase: HF024_04865.

[Further reactions]
- UDP-glucose <=> UDP-alpha-D-galactose (R00291, EC 5.1.3.2). Catalysed by UDP-glucose 4-epimerase: galE (HF024_05215).
- D-Glucosamine 6-phosphate => D-Fructose 6-phosphate. D-Glucosamine 6-phosphate + H2O <=> D-Fructose 6-phosphate + Ammonia (R00765, EC 3.5.99.6). Catalysed by glucosamine-6-phosphate deaminase: nagB (HF024_14350).
- N-Acetyl-D-glucosamine 6-phosphate => D-Glucosamine 6-phosphate. N-Acetyl-D-glucosamine 6-phosphate + H2O <=> D-Glucosamine 6-phosphate + Acetate (R02059, EC 3.5.1.25). Catalysed by N-acetylglucosamine-6-phosphate deacetylase: nagA (HF024_14310), nagA (HF024_14345).
- Chitobiose => N-Acetyl-D-glucosamine. Chitobiose + H2O <=> 2 N-Acetyl-D-glucosamine (R00022, EC 3.2.1.52). Catalysed by beta-N-acetylhexosaminidase: HF024_14360; hexosaminidase: HF024_02155, HF024_14250.
- N-Acetylmuramic acid 6-phosphate <=> N-Acetyl-D-glucosamine 6-phosphate. (R)-Lactate + N-Acetyl-D-glucosamine 6-phosphate <=> N-Acetylmuramic acid 6-phosphate + H2O (R08555, EC 4.2.1.126). Catalysed by N-acetylmuramic acid 6-phosphate etherase: murQ (HF024_16445).
- alpha-D-Glucose 6-phosphate <=> beta-D-Fructose 6-phosphate (R02740, EC 5.3.1.9). Catalysed by glucose-6-phosphate isomerase: HF024_10350.
- alpha-D-Glucose 6-phosphate <=> D-Fructose 6-phosphate (R13199, EC 5.3.1.9). Catalysed by glucose-6-phosphate isomerase: HF024_10350.
- D-Glucose 1-phosphate <=> ADP-glucose. ATP + D-Glucose 1-phosphate <=> Diphosphate + ADP-glucose (R00948, EC 2.7.7.27). Catalysed by glucose-1-phosphate adenylyltransferase: HF024_10250.
- D-Glucose 1-phosphate => dTDP-glucose. dTTP + D-Glucose 1-phosphate <=> Diphosphate + dTDP-glucose (R02328, EC 2.7.7.24). Catalysed by glucose-1-phosphate thymidylyltransferase: rfbA (HF024_05075).
- D-Fructose => D-Fructose 6-phosphate. ATP + D-Fructose <=> ADP + D-Fructose 6-phosphate (R00760, EC 2.7.1.4). Catalysed by fructokinase: HF024_16105.

[Modules complete in this genome]
- UDP-Glc biosynthesis, Glc => UDP-Glc (M00549)
- UDP-Gal biosynthesis, Gal => UDP-Gal (M00554)
- UDP-GlcNAc biosynthesis, prokaryotes, Fru-6P => UDP-GlcNAc (M00909)
- UDP-MurNAc biosynthesis, Fru-6P => UDP-MurNAc (M00995)
- GDP-Man biosynthesis, Fru-6P => GDP-Man (M01000)
